# Cell wall organisation > hemicellulose > xylan > modification and degradation > O-acetyltransferase (RWA)

Organism: Tripterygium wilfordii
Source: MapMan bin assignment (PLAZA 5.0)

Genes assigned to this bin (4):
TWI09G0410, TWI73G0563, TWI09G0710, TWI53G0740

Identifier: 21.2.2.2.1
Parent bin: Cell wall organisation > hemicellulose > xylan > modification and degradation
